One subsystem of EMBL GEMs Pseudorhodobacter psychrotolerans PAMC 27389, a genome-scale metabolic model of Pseudorhodobacter psychrotolerans PAMC 27389: 4 reactions and 5 genes.
The model file names no subsystems; reactions are grouped by the subsystem or pathway that their identifiers have in BiGG, VMH, KEGG or MetaCyc, so a group may be only a fragment of its pathway.

- L-2-Amino-3-oxobutanoate + Coenzyme A => Acetyl-CoA + Glycine in the cytosol. Glycine C acetyltransferase  irreversible (EC 2.3.1.37), encoded by WP_054007901.1.
- L-Homoserine + Nicotinamide adenine dinucleotide <=> L-Aspartate 4-semialdehyde + H+ + Nicotinamide adenine dinucleotide - reduced in the cytosol. HSDx (EC 1.1.1.3), encoded by WP_054007968.1.
- L-Allo-threonine => Acetaldehyde + Glycine in the cytosol. L-allo-Threonine Aldolase (EC 4.1.2.5), encoded by WP_054005023.1 or WP_054006883.1 or WP_054006987.1.
- L-Threonine => Acetaldehyde + Glycine in the cytosol. Threonine aldolase (EC 4.1.2.5), encoded by WP_054005023.1 or WP_054006883.1 or WP_054006987.1.

Subsystem: Glycine, serine, alanine, and threonine metabolism